Pathway: Selenocompound metabolism - Pestalotiopsis fici
KEGG pathway pfy00450
Organism: Pestalotiopsis fici (Eukaryotes > Fungi > Ascomycetes > Sordariomycetes)
Genes are placed on KEGG's reference pathway by orthology. The organism may not use every step.
Class: Metabolism > Metabolism of other amino acids

Reactions
* Selenate => Adenylyl selenate. ATP + Selenate <=> Diphosphate + Adenylyl selenate (R04929, EC 2.7.7.4). Catalysed by sulfate adenylyltransferase: PFICI_09712.
* Se-Methyl-L-selenocysteine => Methaneselenol. Se-Methyl-L-selenocysteine + H2O <=> Pyruvate + Ammonia + Methaneselenol (R09366, EC 4.4.1.1). Catalysed by cystathionine gamma-lyase: PFICI_01172.
* L-Selenocysteine => L-Selenocystathionine. O-Phosphorylhomoserine + L-Selenocysteine <=> L-Selenocystathionine + Orthophosphate (R04944, EC 2.5.1.48). Catalysed by cystathionine gamma-synthase: PFICI_01107, PFICI_03498.
* L-Selenocystathionine => Selenohomocysteine. L-Selenocystathionine + H2O <=> Selenohomocysteine + Ammonia + Pyruvate (R04941, EC 4.4.1.13). Catalysed by cysteine-S-conjugate beta-lyase: PFICI_05181.
* Selenohomocysteine => L-Selenomethionine. Selenohomocysteine + 5-Methyltetrahydropteroyltri-L-glutamate <=> L-Selenomethionine + Tetrahydropteroyltri-L-glutamate (R09365, EC 2.1.1.14). Catalysed by 5-methyltetrahydropteroyltriglutamate--homocysteine methyltransferase: PFICI_08552.
* L-Selenomethionine => Methaneselenol. L-Selenomethionine + H2O <=> Methaneselenol + Ammonia + 2-Oxobutanoate (R04770, EC 4.4.1.1). Catalysed by cystathionine gamma-lyase: PFICI_01172.
* L-Selenomethionine => Selenomethionyl-tRNA(Met). ATP + L-Selenomethionine + tRNA(Met) <=> AMP + Diphosphate + Selenomethionyl-tRNA(Met) (R04773, EC 6.1.1.10). Catalysed by methionyl-tRNA synthetase: PFICI_07235, PFICI_12066.
* L-Selenocysteine => L-Selenocystathionine. O-Succinyl-L-homoserine + L-Selenocysteine <=> L-Selenocystathionine + Succinate (R04946, EC 2.5.1.48). Catalysed by cystathionine gamma-synthase: PFICI_01107, PFICI_03498.
* Selenite => Hydrogen selenide. Hydrogen selenide + 3 NADP+ + 3 H2O <=> Selenite + 3 NADPH + 5 H+ (R03596, EC 1.8.1.9). Catalysed by thioredoxin reductase (NADPH): PFICI_13743.
* Methylselenic acid => Methaneselenol. 2 NADPH + 2 H+ + Methylselenic acid <=> 2 NADP+ + 2 H2O + Methaneselenol (R09372, EC 1.8.1.9). Catalysed by thioredoxin reductase (NADPH): PFICI_13743.
